MapMan bin: Protein homeostasis > proteolysis > serine-type peptidase activities > mitochondrion Clp-type protease complex
Species: Triticum turgidum
Database: MapMan bin assignment (PLAZA 5.0)
Identifier: 19.4.2.8
Parent bin: Protein homeostasis > proteolysis > serine-type peptidase activities
Child terms with annotated genes: Protein homeostasis > proteolysis > serine-type peptidase activities > mitochondrion Clp-type protease complex > proteolytic component ClpP2 (2); Protein homeostasis > proteolysis > serine-type peptidase activities > mitochondrion Clp-type protease complex > chaperone component ClpX (6)

Protein homeostasis > proteolysis > serine-type peptidase activities > mitochondrion Clp-type protease complex > proteolytic component ClpP2 (2):
TRITD4Av1G240490, TRITD7Av1G020950

Protein homeostasis > proteolysis > serine-type peptidase activities > mitochondrion Clp-type protease complex > chaperone component ClpX (6):
TRITD1Av1G202270, TRITD1Bv1G193810, TRITD3Av1G234390, TRITD3Bv1G223610, TRITD6Av1G107340, TRITD6Bv1G110430
